A KEGG organism pathway
Organism: Comamonas sp. B21-038 (Prokaryotes > Bacteria > Betaproteobacteria > Comamonas)
Genes are placed on KEGG's reference pathway by orthology. The organism may not use every step.
Only part of this genome's gene assignments is listed here.

## Reaction sequence 1 (genes listed for only part of it)
1) Acetyl-CoA + Oxaloacetate <=> Citrate. Citrate + CoA <=> Acetyl-CoA + H2O + Oxaloacetate (R00351, EC 2.3.3.5). Catalysed by 2-methylcitrate synthase: prpC (MJ205_10785).
2) Citrate <=> cis-Aconitate. Citrate <=> cis-Aconitate + H2O (R01325, EC 4.2.1.3). Catalysed by aconitate hydratase 2 / 2-methylisocitrate dehydratase: acnB (MJ205_13430).
3) cis-Aconitate <=> Isocitrate. Isocitrate <=> cis-Aconitate + H2O (R01900, EC 4.2.1.3). Catalysed by aconitate hydratase 2 / 2-methylisocitrate dehydratase: acnB.
4) Isocitrate => Glyoxylate. Isocitrate <=> Succinate + Glyoxylate (R00479, EC 4.1.3.1). Catalysed by isocitrate/methylisocitrate lyase: aceA (MJ205_06250).
5) Acetyl-CoA + Glyoxylate => (S)-Malate. Reaction R00472 or R00473 then R10612.
6) (S)-Malate <=> Oxaloacetate. Reaction R00342.

## Further reactions
* Acetyl-CoA => Acetoacetyl-CoA. 2 Acetyl-CoA <=> CoA + Acetoacetyl-CoA (R00238, EC 2.3.1.9). Catalysed by acetyl-CoA C-acetyltransferase: MJ205_20355.
* Propanoyl-CoA => (S)-Methylmalonyl-CoA. ATP + Propanoyl-CoA + HCO3- <=> ADP + Orthophosphate + (S)-Methylmalonyl-CoA (R01859, EC 6.4.1.3). Catalysed by propionyl-CoA carboxylase alpha subunit: accC (MJ205_07825).
* (R)-Methylmalonyl-CoA <=> Succinyl-CoA (R00833, EC 5.4.99.2). Catalysed by methylmalonyl-CoA mutase: scpA (MJ205_07795).
* 2-Phosphoglycolate => Glycolate. 2-Phosphoglycolate + H2O <=> Glycolate + Orthophosphate (R01334, EC 3.1.3.18). Catalysed by phosphoglycolate phosphatase: gph (MJ205_22735).
* Glycolate + Oxygen <=> Glyoxylate + Hydrogen peroxide (R00475, EC 1.1.3.15). Catalysed by glycolate dehydrogenase FAD-linked subunit: MJ205_18120; glycolate dehydrogenase FAD-binding subunit: glcE (MJ205_20880); glycolate dehydrogenase iron-sulfur subunit: glcF (MJ205_20885).
* Glycine => Ammonia. Glycine + Tetrahydrofolate + NAD+ <=> 5,10-Methylenetetrahydrofolate + Ammonia + CO2 + NADH + H+ (R01221, EC 1.4.1.27). Catalysed by glycine cleavage system P protein (glycine dehydrogenase): gcvP (MJ205_06165); dihydrolipoyl dehydrogenase: lpdA (MJ205_08080), lpdA (MJ205_09105); glycine cleavage system T protein (aminomethyltransferase): gcvT (MJ205_06175); glycine cleavage system H protein: gcvH (MJ205_06170).
* Glyoxylate => 2-Hydroxy-3-oxopropanoate. 2 Glyoxylate <=> 2-Hydroxy-3-oxopropanoate + CO2 (R00013, EC 4.1.1.47). Catalysed by tartronate-semialdehyde synthase: gcl (MJ205_16245).
* Formate <=> CO2. Formate + NAD+ <=> H+ + CO2 + NADH (R00519, EC 1.17.1.9). Catalysed by formate dehydrogenase major subunit: fdnG (MJ205_15870); formate dehydrogenase iron-sulfur subunit: fdxH (MJ205_15875); formate dehydrogenase subunit gamma: MJ205_15880.
* Glycolaldehyde <=> Glycolate. Glycolaldehyde + NAD+ + H2O <=> Glycolate + NADH + H+ (R01333, EC 1.2.1.21). Catalysed by lactaldehyde dehydrogenase / glycolaldehyde dehydrogenase: aldA (MJ205_01455).
* Glycolate => Glyoxylate. Glycolate + Acceptor <=> Glyoxylate + Reduced acceptor (R00476, EC 1.1.99.14). Catalysed by glycolate dehydrogenase FAD-linked subunit: MJ205_18120; glycolate dehydrogenase FAD-binding subunit: glcE; glycolate dehydrogenase iron-sulfur subunit: glcF.
* L-Glutamate => L-Glutamine. ATP + L-Glutamate + Ammonia <=> ADP + Orthophosphate + L-Glutamine (R00253, EC 6.3.1.2). Catalysed by glutamine synthetase: glnA (MJ205_10485).
* Hydroxypyruvate <=> 2-Hydroxy-3-oxopropanoate (R01394, EC 5.3.1.22). Catalysed by hydroxypyruvate isomerase: hyi (MJ205_16250).
* D-Glycerate <=> 2-Hydroxy-3-oxopropanoate. D-Glycerate + NAD+ <=> 2-Hydroxy-3-oxopropanoate + NADH + H+ (R01745, EC 1.1.1.60). Catalysed by 2-hydroxy-3-oxopropionate reductase: glxR (MJ205_16255).
* D-Glycerate <=> 2-Hydroxy-3-oxopropanoate. D-Glycerate + NADP+ <=> 2-Hydroxy-3-oxopropanoate + NADPH + H+ (R01747, EC 1.1.1.60). Catalysed by 2-hydroxy-3-oxopropionate reductase: glxR.
* D-Glycerate => 2-Phospho-D-glycerate. D-Glycerate + ATP <=> 2-Phospho-D-glycerate + ADP (R08572, EC 2.7.1.165). Catalysed by glycerate 2-kinase: MJ205_16235.
* Acetate => Acetyl-CoA. ATP + Acetate + CoA <=> AMP + Diphosphate + Acetyl-CoA (R00235, EC 6.2.1.1). Catalysed by acetyl-CoA synthetase: acs (MJ205_14035).
* 4-Hydroxy-2-oxoglutarate <=> Pyruvate + Glyoxylate (R00470, EC 4.1.3.42). Catalysed by 2-dehydro-3-deoxyphosphogluconate aldolase / (4S)-4-hydroxy-2-oxoglutarate aldolase: eda (MJ205_07850).
* N-Formylderivatives => Formate. N-Formyl-L-glutamate + H2O <=> Formate + L-Glutamate (R00525, EC 3.5.1.68). Catalysed by N-formylglutamate deformylase: hutG (MJ205_19630).
* N-Formylderivatives => Formate. 10-Formyltetrahydrofolate + H2O <=> Formate + Tetrahydrofolate (R00944, EC 3.5.1.10). Catalysed by formyltetrahydrofolate deformylase: purU (MJ205_18115).
* N-Formylderivatives => Formate. L-Formylkynurenine + H2O <=> Formate + L-Kynurenine (R01959, EC 3.5.1.9). Catalysed by arylformamidase: kynB (MJ205_14105).

Name of this pathway: Glyoxylate and dicarboxylate metabolism - Comamonas sp. B21-038
KEGG pathway comb00630
Class: Metabolism > Carbohydrate metabolism

## Modules complete in this genome
* Glyoxylate cycle (M00012)
* Glycine cleavage system (M00621)
